MapMan bin: Cellular respiration > oxidative phosphorylation > ATP synthase complex > assembly > chaperone (ATP11)
Species: Amborella trichopoda
Database: MapMan bin assignment (PLAZA 5.0)
Identifier: 2.4.6.3.2
Parent bin: Cellular respiration > oxidative phosphorylation > ATP synthase complex > assembly

Genes assigned to this bin (1):
- ATR0712G057
